Exopolysaccharide biosynthesis - Parabacteroides sp. CT06
KEGG pathway parc00543
Organism: Parabacteroides sp. CT06 (Prokaryotes > Bacteria > Bacteroidota > Parabacteroides)
Genes are placed on KEGG's reference pathway by orthology. The organism may not use every step.
Class: Metabolism > Glycan biosynthesis and metabolism

Extracellular polysaccharides or exopolysaccharides (EPS) are diverse macromolecules synthesized by microorganisms and secreted into the surrounding environment. Major parts of biofilms for bacterial communities are formed by exopolysaccharides, such as colonic acid, alginate, Psl polysaccharide, poly-N-acetyl-glucosamine and vibrio polysaccharide. Other examples of EPSs include amylovoran and stewartan in plant-pathogenic bacteria, as well as industrially used xanthan.

Genes:
* CI960_04940: undecaprenyl/decaprenyl-phosphate alpha-N-acetylglucosaminyl 1-phosphate transferase [K02851; EC 2.7.8.33, 2.7.8.35]
* CI960_06695: undecaprenyl/decaprenyl-phosphate alpha-N-acetylglucosaminyl 1-phosphate transferase [K02851; EC 2.7.8.33, 2.7.8.35]
* CI960_11300: undecaprenyl/decaprenyl-phosphate alpha-N-acetylglucosaminyl 1-phosphate transferase [K02851; EC 2.7.8.33, 2.7.8.35]
* CI960_03185: undecaprenyl/decaprenyl-phosphate alpha-N-acetylglucosaminyl 1-phosphate transferase [K02851; EC 2.7.8.33, 2.7.8.35]
* CI960_03310: glycosyltransferase [K02852; EC 2.4.1.180]
* CI960_11675: membrane-bound O-acyltransferase family protein [K19294]
* CI960_08505: MBOAT family protein [K19294]
* CI960_06750: serine acetyltransferase [K00640; EC 2.3.1.30]
* CI960_03300: serine acetyltransferase [K00640; EC 2.3.1.30]
* CI960_21655: serine acetyltransferase [K00640; EC 2.3.1.30]
* CI960_08925: serine acetyltransferase [K00640; EC 2.3.1.30]
